Organism: Quercus lobata
Source: MapMan bin assignment (PLAZA 5.0)

Genes assigned to this bin (2):
- LOC115956795 (SEC7-like guanine nucleotide exchange family protein)
- LOC115969181 (SEC7-like guanine nucleotide exchange family protein)

MapMan bin: Vesicle trafficking > post-Golgi trafficking > coat protein recruiting > ARF-GTPase guanyl-nucleotide exchange > ARF-GEF factor (BIG)
Identifier: 22.3.2.2.2
Parent bin: Vesicle trafficking > post-Golgi trafficking > coat protein recruiting > ARF-GTPase guanyl-nucleotide exchange
